L-arginine biosynthesis III (via N-acetyl-L-citrulline) in Microchloropsis gaditana
Subsystem of 16bestgem Nannochloropsis gaditana, a genome-scale metabolic model of Microchloropsis gaditana. It holds 8 reactions and 19 genes.

1. acetylornithine and succinylornithine aminotransferase (ACETYLORNTRANSAM-RXN)
   N-acetyl-L-ornithine + 2-oxoglutarate <=> L-glutamate + N-acetyl-L-glutamate 5-semialdehyde  (cytosol)
   Genes: (Naga_100874g1) or (Naga_100419g4)

2. n-acetyl-gamma-glutamyl-phosphate reductase (N-ACETYLGLUTPREDUCT-RXN)
   N-acetyl-L-glutamate 5-semialdehyde + NADP+ + phosphate <=> H+ + N-acetylglutamyl-phosphate + NADPH  (cytosol)
   Genes: (Naga_100313g7) or (Naga_100054g25) or (Naga_100001g28) or (Naga_100022g34)

3. ATP:N-acetyl-L-glutamate 5-phosphotransferase (ACETYLGLUTKIN-RXN)
   N-acetyl-L-glutamate + ATP <=> N-acetylglutamyl-phosphate + ADP  (cytosol)
   Genes: (Naga_100313g7) or (Naga_100054g25)

4. n-acetylglutamate synthase (N-ACETYLTRANSFER-RXN)
   L-glutamate + acetyl-CoA <=> H+ + N-acetyl-L-glutamate + CoA  (cytosol)
   Genes: (Naga_100032g46) or (Naga_103460g1 and Naga_101699g1) or (Naga_100014g2) or (Naga_100413g2) or (Naga_100054g25)

5. carbamoyl-phosphate synthase (CARBPSYN-RXN)
   2 ATP + L-glutamine + hydrogencarbonate + H2O => L-glutamate + carbamoyl phosphate + 2 ADP + phosphate + 2 H+  (cytosol)
   Genes: (Naga_100008g37) or (Naga_100042g26) or (Naga_100020g58)

6. acetylornithine deacetylase (RXN-7933)
   N-acetyl-L-citrulline + H2O => L-citrulline + acetate  (cytosol)
   Genes: (Naga_100107g7) or (Naga_100002g50)

7. argininosuccinate synthase (ARGSUCCINSYN-RXN)
   L-aspartate + L-citrulline + ATP => H+ + L-arginino-succinate + diphosphate + AMP  (cytosol)
   Genes: Naga_100004g13

8. argininosuccinate lyase (ARGSUCCINLYA-RXN)
   L-arginino-succinate <=> L-arginine + fumarate  (cytosol)
   Genes: (Naga_100097g8) or (Naga_100003g25)

Genes: Naga_100313g7, Naga_100054g25, Naga_100874g1, Naga_100419g4, Naga_100097g8, Naga_100003g25, Naga_100004g13, Naga_100008g37, Naga_100042g26, Naga_100020g58, Naga_100001g28, Naga_100022g34, Naga_100032g46, Naga_103460g1, Naga_101699g1, Naga_100014g2, Naga_100413g2, Naga_100107g7, Naga_100002g50